Peptidoglycan biosynthesis in Falsihalocynthiibacter arcticus

Class: Cell wall biogenesis. Proteins placed by automatic annotation (unreviewed entries).

Member: D-alanine--D-alanine ligase (EC 6.3.2.4). Genes: ddl (RC74_20160, A0A126V653)
  2 D-alanine + ATP = D-alanyl-D-alanine + ADP + phosphate + H(+) [RHEA:11224]
Member: UDP-N-acetylmuramate dehydrogenase (EC 1.3.1.98). Genes: murB (RC74_20165, A0A126V4M0)
  UDP-N-acetyl-alpha-D-muramate + NADP(+) = UDP-N-acetyl-3-O-(1-carboxyvinyl)-alpha-D-glucosamine + NADPH + H(+) [RHEA:12248]
Member: glutamate racemase (EC 5.1.1.3). Genes: murI (RC74_15290, A0A126V3D8)
  L-glutamate = D-glutamate [RHEA:12813]
Member: UDP-N-acetylmuramoyl-L-alanine--D-glutamate ligase (EC 6.3.2.9). Genes: murD (RC74_20190, A0A126V4R1)
  UDP-N-acetyl-alpha-D-muramoyl-L-alanine + D-glutamate + ATP = UDP-N-acetyl-alpha-D-muramoyl-L-alanyl-D-glutamate + ADP + phosphate + H(+) [RHEA:16429]
Member: UDP-N-acetylglucosamine 1-carboxyvinyltransferase (EC 2.5.1.7). Genes: murA (RC74_01860, A0A126UWC1)
  phosphoenolpyruvate + UDP-N-acetyl-alpha-D-glucosamine = UDP-N-acetyl-3-O-(1-carboxyvinyl)-alpha-D-glucosamine + phosphate [RHEA:18681]
Member: UDP-N-acetylmuramate--L-alanine ligase (EC 6.3.2.8). Genes: murC (RC74_20175, A0A126V4N4)
  UDP-N-acetyl-alpha-D-muramate + L-alanine + ATP = UDP-N-acetyl-alpha-D-muramoyl-L-alanine + ADP + phosphate + H(+) [RHEA:23372]
Member: UDP-N-acetylmuramoyl-L-alanyl-D-glutamate--2,6-diaminopimelate ligase (EC 6.3.2.13). Genes: murE (RC74_20205, A0A126V5X3)
  UDP-N-acetyl-alpha-D-muramoyl-L-alanyl-D-glutamate + meso-2,6-diaminopimelate + ATP = UDP-N-acetyl-alpha-D-muramoyl-L-alanyl-gamma-D-glutamyl-meso-2,6-diaminopimelate + ADP + phosphate + H(+) [RHEA:23676]
Member: peptidoglycan glycosyltransferase (EC 2.4.99.28). Genes: mrdB (RC74_01600, A0A126UVR8), RC74_04495 (A0A126UY56), RC74_15130 (A0A126V275), mtgA (RC74_07165, A0A126V5I5)
  [GlcNAc-(1->4)-Mur2Ac(oyl-L-Ala-gamma-D-Glu-L-Lys-D-Ala-D-Ala)](n)-di-trans,octa-cis-undecaprenyl diphosphate + beta-D-GlcNAc-(1->4)-Mur2Ac(oyl-L-Ala-gamma-D-Glu-L-Lys-D-Ala-D-Ala)-di-trans,octa-cis-undecaprenyl diphosphate = [GlcNAc-(1->4)-Mur2Ac(oyl-L-Ala-gamma-D-Glu-L-Lys-D-Ala-D-Ala)](n+1)-di-trans,octa-cis-undecaprenyl diphosphate + di-trans,octa-cis-undecaprenyl diphosphate + H(+) [RHEA:23708]
Member: UDP-N-acetylmuramoyl-tripeptide--D-alanyl-D-alanine ligase (EC 6.3.2.10). Genes: murF (RC74_20200, A0A126V5M6)
  D-alanyl-D-alanine + UDP-N-acetyl-alpha-D-muramoyl-L-alanyl-gamma-D-glutamyl-meso-2,6-diaminopimelate + ATP = UDP-N-acetyl-alpha-D-muramoyl-L-alanyl-gamma-D-glutamyl-meso-2,6-diaminopimeloyl-D-alanyl-D-alanine + ADP + phosphate + H(+) [RHEA:28374]
Member: phospho-N-acetylmuramoyl-pentapeptide-transferase (EC 2.7.8.13). Genes: mraY (RC74_20195, A0A126V4M3)
  UDP-N-acetyl-alpha-D-muramoyl-L-alanyl-gamma-D-glutamyl-meso-2,6-diaminopimeloyl-D-alanyl-D-alanine + di-trans,octa-cis-undecaprenyl phosphate = di-trans,octa-cis-undecaprenyl diphospho-N-acetyl-alpha-D-muramoyl-L-alanyl-D-glutamyl-meso-2,6-diaminopimeloyl-D-alanyl-D-alanine + UMP [RHEA:28386]
Member: undecaprenyldiphospho-muramoylpentapeptide beta-N-acetylglucosaminyltransferase (EC 2.4.1.227). Genes: murG (RC74_20180, A0A126V4K2)
  di-trans,octa-cis-undecaprenyl diphospho-N-acetyl-alpha-D-muramoyl-L-alanyl-D-glutamyl-meso-2,6-diaminopimeloyl-D-alanyl-D-alanine + UDP-N-acetyl-alpha-D-glucosamine = di-trans,octa-cis-undecaprenyl diphospho-[N-acetyl-alpha-D-glucosaminyl-(1->4)]-N-acetyl-alpha-D-muramoyl-L-alanyl-D-glutamyl-meso-2,6-diaminopimeloyl-D-alanyl-D-alanine + UDP + H(+) [RHEA:31227]
Other members. Genes: RC74_06010 (A0A126UXV0), RC74_06000 (A0A126UXW9), RC74_19075 (A0A126V436), RC74_16330 (A0A126V4K9), RC74_16995 (A0A126V608), RC74_10800 (A0A126V650)
